A KEGG organism pathway
Organism: Ketobacter alkanivorans (Prokaryotes > Bacteria > other Gammaproteobacteria > Ketobacter)
Projected from a reference pathway through KEGG orthologs, so not all of it need apply to this organism.

## Reaction sequence 1 (genes listed for only part of it)
1. UDP-N-acetyl-alpha-D-glucosamine => UDP-3-O-(3-hydroxytetradecanoyl)-N-acetylglucosamine. (3R)-3-Hydroxytetradecanoyl-[acyl-carrier protein] + UDP-N-acetyl-alpha-D-glucosamine <=> Acyl-carrier protein + UDP-3-O-(3-hydroxytetradecanoyl)-N-acetylglucosamine (R04567, EC 2.3.1.129). Catalysed by UDP-N-acetylglucosamine acyltransferase: Kalk_04530.
2. UDP-3-O-(3-hydroxytetradecanoyl)-N-acetylglucosamine => UDP-3-O-(3-hydroxytetradecanoyl)-D-glucosamine. UDP-3-O-(3-hydroxytetradecanoyl)-N-acetylglucosamine + H2O <=> UDP-3-O-(3-hydroxytetradecanoyl)-D-glucosamine + Acetate (R04587, EC 3.5.1.108). Catalysed by UDP-3-O-[3-hydroxymyristoyl] N-acetylglucosamine deacetylase: lpxC (Kalk_13215), Kalk_17450.
3. UDP-3-O-(3-hydroxytetradecanoyl)-D-glucosamine => UDP-2,3-bis(3-hydroxytetradecanoyl)glucosamine. UDP-3-O-(3-hydroxytetradecanoyl)-D-glucosamine + (3R)-3-Hydroxytetradecanoyl-[acyl-carrier protein] <=> UDP-2,3-bis(3-hydroxytetradecanoyl)glucosamine + Acyl-carrier protein (R04550, EC 2.3.1.191). Catalysed by UDP-3-O-[3-hydroxymyristoyl] glucosamine N-acyltransferase: lpxD (Kalk_04540).
4. UDP-2,3-bis(3-hydroxytetradecanoyl)glucosamine => Lipid X. UDP-2,3-bis(3-hydroxytetradecanoyl)glucosamine + H2O <=> UMP + Lipid X (R04549, EC 3.6.1.54). Catalysed by UDP-2,3-diacylglucosamine hydrolase: Kalk_01510.
5. UDP-2,3-bis(3-hydroxytetradecanoyl)glucosamine + Lipid X => Lipid A disaccharide. UDP-2,3-bis(3-hydroxytetradecanoyl)glucosamine + Lipid X <=> UDP + Lipid A disaccharide (R04606, EC 2.4.1.182). Catalysed by lipid-A-disaccharide synthase: Kalk_04525.
6. Lipid A disaccharide => 2,3,2'3'-Tetrakis(3-hydroxytetradecanoyl)-D-glucosaminyl-1,6-beta-D-glucosamine 1,4'-bisphosphate. ATP + Lipid A disaccharide <=> ADP + 2,3,2'3'-Tetrakis(3-hydroxytetradecanoyl)-D-glucosaminyl-1,6-beta-D-glucosamine 1,4'-bisphosphate (R04657, EC 2.7.1.130). Catalysed by tetraacyldisaccharide 4'-kinase: Kalk_20240.
7. 2,3,2'3'-Tetrakis(3-hydroxytetradecanoyl)-D-glucosaminyl-1,6-beta-D-glucosamine 1,4'-bisphosphate => 3-Deoxy-D-manno-octulosonyl-lipid IV(A). 2,3,2'3'-Tetrakis(3-hydroxytetradecanoyl)-D-glucosaminyl-1,6-beta-D-glucosamine 1,4'-bisphosphate + CMP-3-deoxy-D-manno-octulosonate <=> 3-Deoxy-D-manno-octulosonyl-lipid IV(A) + CMP (R04658, EC 2.4.99.12). Catalysed by 3-deoxy-D-manno-octulosonic-acid transferase: Kalk_13935.
8. 3-Deoxy-D-manno-octulosonyl-lipid IV(A) => KDO2-lipid IVA. 3-Deoxy-D-manno-octulosonyl-lipid IV(A) + CMP-3-deoxy-D-manno-octulosonate <=> KDO2-lipid IVA + CMP (R05074, EC 2.4.99.13). Catalysed by 3-deoxy-D-manno-octulosonic-acid transferase: Kalk_13935.
9. KDO2-lipid IVA => Lauroyl-KDO2-lipid IV(A). Dodecanoyl-[acyl-carrier protein] + KDO2-lipid IVA <=> Lauroyl-KDO2-lipid IV(A) + Acyl-carrier protein (R05146, EC 2.3.1.241). Catalysed by Kdo2-lipid IVA lauroyltransferase/acyltransferase: Kalk_01520, Kalk_10115.
10. Lauroyl-KDO2-lipid IV(A) => KDO2-lipid A. Reaction R05075. No gene is listed for this step.

## Further reactions
  Octadecanoyl-[acyl-carrier protein] + H. pylori KDO2-lipid IVA <=> Stearoyl-KDO2-lipid IVA + Acyl-carrier protein (R12193, EC 2.3.1.-). Catalysed by Kdo2-lipid IVA lauroyltransferase/acyltransferase: Kalk_01520, Kalk_10115.
  3-Deoxy-D-manno-octulosonyl-lipid IV(A) + CMP-3-deoxy-D-manno-octulosonate <=> Di[3-deoxy-D-manno-octulosonyl]-lipid IV(A) + CMP (R06285, EC 2.4.99.13). Catalysed by 3-deoxy-D-manno-octulosonic-acid transferase: Kalk_13935.

## Other genes on the map
  Kalk_13930: hypothetical protein [K02847; EC 2.4.99.26]

Name of this pathway: Lipopolysaccharide biosynthesis - Ketobacter alkanivorans
KEGG pathway kak00540
Class: Metabolism > Glycan biosynthesis and metabolism

Lipopolysaccharide (LPS) is the major component of the outer membrane of Gram-negative bacteria consisting of three domains: a hydrophobic anchor called lipid A, a non-repeating core oligosaccharide (OS) and a repetitive glycan polymer called O-antigen or O-polysaccharide (O-PS). The enzymes for the biosynthesis of lipid A are well conserved among Gram-negative bacterial species. The core OS connecting lipid A with O-antigen is divided into inner and outer parts. Five core types, K-12 and R1-R4, are identified in Escherichia coli, with the common inner part composed of Kdo (ketodeoxyoctulosonic acid) and Hep (heptose) residues and the outer part made of various sugar residues. O-antigen is the most variable part used for serotyping of pathogenic Escherichia coli, where about 170 types are known. All three domains are involved in toxicity, pathogenicity, antimicrobial resistance and other activities.
